A KEGG organism pathway
Organism: Coccinella septempunctata (seven-spotted ladybird) (Eukaryotes > Animals > Insects > Coleoptera)
Genes are placed on KEGG's reference pathway by orthology. The organism may not use every step.

Genes:
  Vha100-2 (123320033): V-type proton ATPase 116 kDa subunit a1 [K02154]
  Vha100-1 (123316118): V-type proton ATPase 116 kDa subunit a1 isoform X1 [K02154]
  VhaAC39-1 (123311974): V-type proton ATPase subunit d [K02146]
  VhaSFD (123317210): V-type proton ATPase subunit H isoform X1 [K02144]
  123313439: uncharacterized protein LOC123313439 [K03662]
  123307664: V-type proton ATPase subunit S1-like [K03662]
  VhaAC45 (123309680): V-type proton ATPase subunit S1 [K03662]
  Vha16-1 (123318635): V-type proton ATPase 16 kDa proteolipid subunit [K02155]
  123321916: V-type proton ATPase 21 kDa proteolipid subunit-like [K03661]
  Atp6v0b (123321917): V-type proton ATPase 21 kDa proteolipid subunit-like [K03661]
  123316926: V-type proton ATPase 21 kDa proteolipid subunit-like [K03661]
  Rbcn-3A (123316050): dmX-like protein 2 isoform X1 [K24155]
  Rbcn-3B (123306369): WD repeat-containing protein 7 isoform X1 [K24738]
  mtd (123310787): nuclear receptor coactivator 7 isoform X1 [K25442]
  123313588: cathepsin B [K01363; EC 3.4.22.1]
  123313595: cathepsin B-like [K01363; EC 3.4.22.1]
  123313771: cathepsin B-like [K01363; EC 3.4.22.1]
  123315172: lysosomal aspartic protease [K01379; EC 3.4.23.5]
  123308087: lysosomal aspartic protease-like [K01379; EC 3.4.23.5]
  123318371: uncharacterized protein LOC123318371 [K01379; EC 3.4.23.5]
  123316309: procathepsin L-like isoform X1 [K01371; EC 3.4.22.38]
  123316315: procathepsin L-like [K01371; EC 3.4.22.38]
  123318474: cathepsin L-like proteinase [K01371; EC 3.4.22.38]
  123314738: procathepsin L-like [K01365; EC 3.4.22.15]
  123314740: cathepsin L-like [K01365; EC 3.4.22.15]
  123307413: procathepsin L-like [K01365; EC 3.4.22.15]
  123307422: uncharacterized protein LOC123307422 [K01365; EC 3.4.22.15]
  123316311: procathepsin L-like [K01365; EC 3.4.22.15]
  123316312: procathepsin L-like [K01365; EC 3.4.22.15]
  123316313: procathepsin L-like [K01365; EC 3.4.22.15]
  123316314: procathepsin L-like [K01365; EC 3.4.22.15]
  123316465: procathepsin L-like isoform X1 [K01365; EC 3.4.22.15]
  123310604: procathepsin L-like [K01365; EC 3.4.22.15]
  123316307: cathepsin L-like proteinase [K01368; EC 3.4.22.27]
  123316310: cathepsin L-like proteinase [K01375; EC 3.4.22.43]
  123312765: alpha-glucosidase-like [K12316; EC 3.2.1.20]
  123313525: lysosomal alpha-glucosidase-like [K12316; EC 3.2.1.20]
  123315869: lysosomal alpha-glucosidase-like [K12316; EC 3.2.1.20]
  123318673: lysosomal alpha-glucosidase-like [K12316; EC 3.2.1.20]
  123308707: lysosomal acid glucosylceramidase-like [K01201; EC 3.2.1.45]
  123309972: alpha-N-acetylgalactosaminidase [K01204; EC 3.2.1.49]
  123310089: alpha-N-acetylglucosaminidase [K01205; EC 3.2.1.50]
  123316649: beta-glucuronidase isoform X1 [K01195; EC 3.2.1.31]
  123309029: alpha-L-fucosidase [K01206; EC 3.2.1.51]
  Hexo1 (123306773): chitooligosaccharidolytic beta-N-acetylglucosaminidase [K12373; EC 3.2.1.52]
  Hexo2 (123314962): chitooligosaccharidolytic beta-N-acetylglucosaminidase [K12373; EC 3.2.1.52]
  123307893: beta-hexosaminidase subunit beta-like isoform X1 [K12373; EC 3.2.1.52]
  123314804: beta-mannosidase [K01192; EC 3.2.1.25]
  LManII (123310708): lysosomal alpha-mannosidase isoform X1 [K12311; EC 3.2.1.24]
  123320374: hyaluronidase-like [K01197; EC 3.2.1.35]
  123320330: arylsulfatase B-like [K01135; EC 3.1.6.12]
  123309253: arylsulfatase B [K01135; EC 3.1.6.12]
  123309294: arylsulfatase B-like isoform X1 [K01135; EC 3.1.6.12]
  123319829: N-acetylglucosamine-6-sulfatase-like isoform X1 [K01137; EC 3.1.6.14]
  123320105: lipase 1-like isoform X1 [K01052; EC 3.1.1.13]
  123320579: lipase member K-like [K01052; EC 3.1.1.13]
  123313392: lipase 1-like isoform X1 [K01052; EC 3.1.1.13]
  123315644: lipase 3-like [K01052; EC 3.1.1.13]
  123316020: lipase member K-like [K01052; EC 3.1.1.13]
  123309338: lipase 3-like [K01052; EC 3.1.1.13]
  123309368: lipase member K-like [K01052; EC 3.1.1.13]
  123309463: lipase 3-like [K01052; EC 3.1.1.13]
  123309544: lipase 3-like [K01052; EC 3.1.1.13]
  123309608: lipase 3-like [K01052; EC 3.1.1.13]
  123310157: lipase 3-like [K01052; EC 3.1.1.13]
  123310200: lipase 1-like isoform X1 [K01052; EC 3.1.1.13]
  123318774: lipase 3-like [K01052; EC 3.1.1.13]
  123318822: lipase 3-like [K01052; EC 3.1.1.13]
  123311873: phospholipase A2 group XV-like [K06129; EC 3.1.1.5]
  123319978: prostatic acid phosphatase-like [K14410; EC 3.1.3.2]
  123320359: testicular acid phosphatase homolog [K14410; EC 3.1.3.2]
  123321112: prostatic acid phosphatase-like [K14410; EC 3.1.3.2]
  123322087: prostatic acid phosphatase [K14410; EC 3.1.3.2]
  123314223: testicular acid phosphatase homolog [K14410; EC 3.1.3.2]
  123315530: lysosomal acid phosphatase-like isoform X1 [K14410; EC 3.1.3.2]
  123315531: prostatic acid phosphatase-like [K14410; EC 3.1.3.2]
  123317082: lysosomal acid phosphatase-like [K14410; EC 3.1.3.2]
  123318508: lysosomal acid phosphatase-like [K14410; EC 3.1.3.2]
  123318684: testicular acid phosphatase homolog [K14410; EC 3.1.3.2]
  123315804: sphingomyelin phosphodiesterase isoform X1 [K12350; EC 3.1.4.12]
  123316157: sphingomyelin phosphodiesterase-like [K12350; EC 3.1.4.12]
  123309883: sphingomyelin phosphodiesterase-like isoform X1 [K12350; EC 3.1.4.12]
  123309101: N(4)-(Beta-N-acetylglucosaminyl)-L-asparaginase- like isoform X1 [K01444; EC 3.5.1.26]
  Sap-r (123318420): prosaposin isoform X1 [K12382]
  Ppt2 (123311566): lysosomal thioesterase PPT2 homolog [K01074; EC 3.1.2.22]
  Ppt1 (123321647): palmitoyl-protein thioesterase 1 [K01074; EC 3.1.2.22]
  123312410: lysosome-associated membrane glycoprotein 1-like [K06528]
  123313904: CD63 antigen-like [K06497]
  123320103: protein patched homolog 1-like [K12385]
  Npc1a (123317932): NPC intracellular cholesterol transporter 1 isoform X1 [K12385]
  Npc2b (123307362): NPC intracellular cholesterol transporter 2 [K13443]
  123307369: mite group 2 allergen Lep d 2-like [K13443]
  123309165: NPC intracellular cholesterol transporter 2 homolog a-like [K13443]
  Ctns (123313890): cystinosin homolog [K12386]
  123317509: putative inorganic phosphate cotransporter [K12301]
  123319805: protein Malvolio-like isoform X1 [K21398]
  123315598: protein Malvolio-like isoform X1 [K21398]
  123318050: lysosomal-associated transmembrane protein 4B [K12387]
  123315241: extensin-like [K06546]
  123320094: battenin-like isoform X1 [K12389]
  Cln3 (123321643): battenin isoform X1 [K12389]
  Cln7 (123315478): major facilitator superfamily domain-containing protein 8 [K12307]
  123311996: heparan-alpha-glucosaminide N-acetyltransferase-like [K10532; EC 2.3.1.78]
  123309343: heparan-alpha-glucosaminide N-acetyltransferase-like [K10532; EC 2.3.1.78]
  123309347: heparan-alpha-glucosaminide N-acetyltransferase-like [K10532; EC 2.3.1.78]
  123311616: formylglycine-generating enzyme [K13444; EC 1.8.3.7]
  Gnptab (123320233): N-acetylglucosamine-1-phosphotransferase subunits alpha/beta [K08239; EC 2.7.8.17]
  Lerp (123320693): uncharacterized protein LOC123320693 [K06564]
  123316589: cation-dependent mannose-6-phosphate receptor-like [K10089]
  Chc (123320931): clathrin heavy chain [K04646]
  AP-1gamma (123313872): AP-1 complex subunit gamma-1 isoform X1 [K12391]
  AP-1-2beta (123320115): AP-1 complex subunit beta-1 [K12392]
  AP-1mu (123321432): AP-1 complex subunit mu-1 [K12393]
  AP-1sigma (123315200): AP-1 complex subunit sigma-2 isoform X1 [K12394]
  garnet (123319802): AP-3 complex subunit delta [K12396]
  rb (123322062): AP-3 complex subunit beta-1 isoform X1 [K12397]
  carmine (123320037): AP-3 complex subunit mu-1 [K12398]
  or (123307299): AP-3 complex subunit sigma-2 [K12399]
  Gga (123313654): ADP-ribosylation factor-binding protein GGA3 [K12404]
  123314389: lipopolysaccharide-induced tumor necrosis factor-alpha factor homolog [K19363]

The pathway described above: Lysosome - Coccinella septempunctata (seven-spotted ladybird)
KEGG pathway cset04142
Class: Cellular Processes > Transport and catabolism
